Glycerol degradation via glycerol kinase pathway in Pseudoflavonifractor capillosus ATCC 29799

Class: Polyol metabolism. Proteins placed by automatic annotation (unreviewed entries).

Sub-pathway: sn-glycerol 3-phosphate from glycerol
Step 1 of 1: glycerol kinase (EC 2.7.1.30). Genes: glpK (BACCAP_00691, A6NR66)
  glycerol + ATP = sn-glycerol 3-phosphate + ADP + H(+) [RHEA:21644]
